Organism: Bacteroides finegoldii DSM 17565
Category: Metabolic
Propagated by homology from PW002060

## Summary
Thiosulfate sulfurtransferase (also known as rhodanese) can facilitate the transfer of a sulfur atom from sulfur donors to nucleophilic sulfur acceptors, and it has been found in many major phyla (prokaryotic and eukaryotic). The role of thiosulfate sulfurtransferase might be the detoxification of cyanide in both bacteria and mammals, or it might also involve in formation of prosthetic groups in iron-sulfur proteins. In this pathway, thiosulfate and hydrogen cyanide have been catalyzed by thiosulfate sulfurtransferase to form thiocyanate and sulfite. Sulfite is used in later sulfur metabolism.

## Proteins
Oxidoreductase; Spermidine/putrescine import ATP-binding protein PotA

## Genes in the diagram
BACFIN_07552, BACFIN_08320, BACFIN_07837, BACFIN_07827, BACFIN_06456, potA

## Compounds and other labels in the diagram
Adenosine diphosphate; Adenosine triphosphate; Disulfide ; Hydrogen cyanide; Hydrogen Ion; Phosphate; Protein; Pyridine; Sulfite; Thiocyanate; Thiosulfate; Water

Pathway: Thiosulfate Disproportionation III (PW498837)